Cell wall organisation > cutin and suberin > cuticular lipid formation > fatty acyl in-chain hydroxylase
Lolium perenne, MapMan bin assignment (PLAZA 5.0)

Identifier: 21.9.1.2
Parent bin: Cell wall organisation > cutin and suberin > cuticular lipid formation

Genes assigned to this bin (1):
- V3.Lp_chr2_0G15244
